Type V secretion system in Wohlfahrtiimonas chitiniclastica BM-Y

Genome GCF_030062115.1 (Gammaproteobacteria); 1 of 4 orthologous groups present.

- TamB, Autotransporter translocation and assembly protein TamB (COG2911): PE074_RS09360 (WP_283447956.1, 1094 aa)
Not found in this genome: FhaC (COG2831), Hia (COG5295), EstA (COG5571)
